Organism: Kribbella qitaiheensis. Proteins placed by automatic annotation (unreviewed entries).

Sub-pathway: 7,8-diaminononanoate from 8-amino-7-oxononanoate (SAM route)
Step 1 of 1: adenosylmethionine--8-amino-7-oxononanoate transaminase (EC 2.6.1.62). Genes: bioA (F1D05_14715, A0A7G6WY68)
  (8S)-8-amino-7-oxononanoate + S-adenosyl-L-methionine = S-adenosyl-4-methylsulfanyl-2-oxobutanoate + (7R,8S)-7,8-diammoniononanoate [RHEA:16861]

Sub-pathway: biotin from 7,8-diaminononanoate
Step 1 of 2: dethiobiotin synthase (EC 6.3.3.3). Genes: bioD (F1D05_14705, A0A7G6WY66)
  (7R,8S)-7,8-diammoniononanoate + CO2 + ATP = (4R,5S)-dethiobiotin + ADP + phosphate + 3 H(+) [RHEA:15805]
Step 2 of 2: biotin synthase (EC 2.8.1.6). Genes: bioB (F1D05_14725, A0A7G6WY70)
  (4R,5S)-dethiobiotin + (sulfur carrier)-SH + 2 reduced [2Fe-2S]-[ferredoxin] + 2 S-adenosyl-L-methionine = (sulfur carrier)-H + biotin + 2 5'-deoxyadenosine + 2 L-methionine + 2 oxidized [2Fe-2S]-[ferredoxin] [RHEA:22060]

Pathway: biotin biosynthesis (cofactor biosynthesis) in Kribbella qitaiheensis.
